Viral life cycle - HIV-1 - Cellulophaga lytica HI1
KEGG pathway clh03250
Organism: Cellulophaga lytica HI1 (Prokaryotes > Bacteria > Bacteroidota > Cellulophaga)
Genes are placed on KEGG's reference pathway by orthology. The organism may not use every step.
Class: Genetic Information Processing > Information processing in viruses

## Genes
IX49_00345: peptidylprolyl isomerase [K03767; EC 5.2.1.8]
